Protoheme biosynthesis in Mycobacterium nonchromogenicum

Class: Porphyrin-containing compound metabolism. Proteins placed by automatic annotation (unreviewed entries).

Member: coproporphyrinogen III oxidase (coproporphyrin-forming) (EC 1.3.3.15). Genes: AWC18_08085 (A0A1X1ZFA4)
  coproporphyrinogen III + 3 O2 = coproporphyrin III + 3 H2O2 [RHEA:43436]
Member: coproporphyrin ferrochelatase (EC 4.99.1.9). Genes: cpfC (AWC18_02310, A0A1X1ZPH9)
  Fe-coproporphyrin III + 2 H(+) = coproporphyrin III + Fe(2+) [RHEA:49572]
